Integrated stress response (ISR) signaling pathway - Desulfomarina profundi
KEGG pathway dbk04156
Organism: Desulfomarina profundi (Prokaryotes > Bacteria > Thermodesulfobacteriota > Desulfomarina)
Derived from the reference map by orthology, which does not show that the pathway is active here.
Only part of this genome's gene assignments is listed here.
Class: Cellular Processes > Cell growth and death

[Genes]
dnaK (DGMP_19650): molecular chaperone DnaK [K04043]
groL (DGMP_30120): 60 kDa chaperonin [K04077; EC 5.6.1.7]
